TSKU
Organism: Bos taurus

Receptors in cell-cell communication lists:
FZD3: listed by ConnectomeDB2025; inferred from the human pair; PMID 33790026
FZD4: listed by ConnectomeDB2025; inferred from the human pair; PMID 21856951